One subsystem of EMBL GEMs Chitinophaga sancti DSM 784, a genome-scale metabolic model of Chitinophaga sancti DSM 784: 20 reactions and 19 genes.
The model file names no subsystems; reactions are grouped by the subsystem or pathway that their identifiers have in BiGG, VMH, KEGG or MetaCyc, so a group may be only a fragment of its pathway.

reaction | equation | compartment | EC | gene rule | PMID
Adenosylhomocysteinase | S-Adenosyl-L-homocysteine + H2O ⇌ Adenosine + L-Homocysteine | cytosol | 3.3.1.1 | WP_072359725.1 | -
Cystathionine beta synthase | L-Homocysteine + L-Serine → L-Cystathionine + H2O | cytosol | 4.2.1.22 | WP_072364126.1 | -
Cystathionine g lyase | L-Cystathionine + H2O → 2-Oxobutanoate + L-Cysteine + Ammonium | cytosol | 4.4.1.1 | WP_072357864.1 | -
Metb1 | L-Cysteine + O Acetyl L homoserine → Acetate + L-Cystathionine + H+ | cytosol | 2.5.1.48 | WP_072357864.1 | -
Cystathionine b-lyase | L-Cystathionine + H2O → L-Homocysteine + Ammonium + Pyruvate | cytosol | 4.4.1.8 | WP_072356834.1 | -
Methionine synthase | 5-Methyltetrahydrofolate + L-Homocysteine → H+ + L-Methionine + 5,6,7,8-Tetrahydrofolate | cytosol | 2.1.1.13 | WP_072361539.1 or WP_072362761.1 or WP_072365589.1 | -
Methionine adenosyltransferase | ATP + H2O + L-Methionine → S-Adenosyl-L-methionine + Phosphate + Diphosphate | cytosol | 2.5.1.6 | WP_072357529.1 | -
Methionine g lyase | H2O + L-Methionine → 2-Oxobutanoate + Ammonium + Methanethiol | cytosol | 4.4.1.11 | WP_072357562.1 | -
Methionine oxidation (spontaneous) | Hydrogen peroxide + L-Methionine → H2O + L-Methionine Sulfoxide | cytosol | - | none (spontaneous) | -
L-methionine-S-oxide reductase | L-Methionine Sulfoxide + Reduced thioredoxin → H2O + L-Methionine + Oxidized thioredoxin | cytosol | 1.8.4.14 | WP_072356952.1 or WP_072363636.1 | -
Methionine oxidation 2 (spontaneous) | Hydrogen peroxide + L-Methionine → H2O + L-methionine-R-sulfoxide | cytosol | - | none (spontaneous) | -
L-methionine-R-sulfoxide reductase | L-methionine-R-sulfoxide + Reduced thioredoxin → H2O + L-Methionine + Oxidized thioredoxin | cytosol | 1.8.4.14 | WP_072365869.1 or (WP_072357364.1 and WP_072365869.1) or (WP_072362238.1 and WP_072365869.1) or (WP_072362326.1 and WP_072365869.1) | -
METS | 5-Methyltetrahydrofolate + L-Homocysteine → L-Methionine + 5,6,7,8-Tetrahydrofolate | cytosol | 2.1.1.13 | WP_072361539.1 or WP_072362761.1 | -
O-succinylhomoserine lyase (L-cysteine) | L-Cysteine + O-Succinyl-L-homoserine → L-Cystathionine + H+ + Succinate | cytosol | 2.5.1.48 | WP_072357864.1 or (WP_072357562.1 and WP_072358550.1) | -
S-adenosylhomocysteine nucleosidase | S-Adenosyl-L-homocysteine + H2O → Adenine + S-Ribosyl-L-homocysteine | cytosol | 3.2.2.9 | WP_072357411.1 | -
Homoserine O trans acetylase | Acetyl-CoA + L-Homoserine ⇌ CoA + O Acetyl L homoserine | cytosol | 2.3.1.31 | WP_072357193.1 or WP_072357560.1 | -
O acetylhomoserine  thiol  lyase | Hydrogen sulfide + O Acetyl L homoserine → Acetate + H+ + L-Homocysteine | cytosol | 2.5.1.49 | WP_072357864.1 | -
Homoserine O-succinyltransferase | L-Homoserine + Succinyl-CoA → CoA + O-Succinyl-L-homoserine | cytosol | 2.3.1.46 | - | -
O-succinylhomoserine lyase (H2S) | Hydrogen sulfide + O-Succinyl-L-homoserine → H+ + L-Homocysteine + Succinate | cytosol | 2.5.1.48 | WP_072357864.1 | -
O succinylhomoserine lyase  elimination   reversible | H2O + O-Succinyl-L-homoserine → 2-Oxobutanoate + H+ + Ammonium + Succinate | cytosol | 4.2.99.9 | WP_072357864.1 or WP_072358550.1 or (WP_072357562.1 and WP_072358550.1) | -

Subsystem: Methionine Metabolism